Methylamine degradation in Geoalkalibacter subterraneus

Class: One-carbon metabolism. Proteins placed by automatic annotation (unreviewed entries).

Other members. Genes: GSUB_03850 (A0A0B5FCG2), GSUB_16935 (A0A0B5FLJ3), GSUB_06315 (A0A0B5FQ84)
